Pathway: D-Amino acid metabolism - Steroidobacter denitrificans
KEGG pathway sdf00470
Organism: Steroidobacter denitrificans (Prokaryotes > Bacteria > other Gammaproteobacteria > Steroidobacter)
The steps and any description are KEGG's general ones. This genome's genes are matched to them by orthology.
Class: Metabolism > Metabolism of other amino acids

Reactions:
  L-Alanine <=> D-Alanine (R00401, EC 5.1.1.1). Catalysed by alanine racemase: ACG33_04580.
  D-Alanine => D-Alanyl-D-alanine. ATP + 2 D-Alanine <=> ADP + Orthophosphate + D-Alanyl-D-alanine (R01150, EC 6.3.2.4). Catalysed by D-alanine-D-alanine ligase: ACG33_01710.
  D-Glutamate => UDP-N-acetylmuramoyl-L-alanyl-D-glutamate. ATP + UDP-N-acetylmuramoyl-L-alanine + D-Glutamate <=> ADP + Orthophosphate + UDP-N-acetylmuramoyl-L-alanyl-D-glutamate (R02783, EC 6.3.2.9). Catalysed by UDP-N-acetylmuramoylalanine--D-glutamate ligase: murD (ACG33_01685).
  D-Phenylalanine => Phenylpyruvate. D-Phenylalanine + H2O + Quinone <=> Phenylpyruvate + Ammonia + Hydroquinone (R01374, EC 1.4.5.1). Catalysed by D-amino-acid dehydrogenase: ACG33_12580.
  LL-2,6-Diaminoheptanedioate <=> meso-2,6-Diaminoheptanedioate (R02735, EC 5.1.1.7). Catalysed by diaminopimelate epimerase: ACG33_14795.
  meso-2,6-Diaminoheptanedioate => L-Lysine. meso-2,6-Diaminoheptanedioate <=> L-Lysine + CO2 (R00451, EC 4.1.1.20). Catalysed by bifunctional diaminopimelate decarboxylase / aspartate kinase: ACG33_07605.
